A KEGG organism pathway
Organism: Devosia sp. H5989 (Prokaryotes > Bacteria > Alphaproteobacteria > Devosia)
Projected from a reference pathway through KEGG orthologs, so not all of it need apply to this organism.

[Reactions]
1D-myo-Inositol 3-phosphate => myo-Inositol. 1D-myo-Inositol 3-phosphate + H2O <=> myo-Inositol + Orthophosphate (R01187, EC 3.1.3.25). Catalysed by myo-inositol-1(or 4)-monophosphatase: XM25_14355, XM25_08990, XM25_01210, XM25_01220.
Inositol 1-phosphate => myo-Inositol. Inositol 1-phosphate + H2O <=> myo-Inositol + Orthophosphate (R01185, EC 3.1.3.25). Catalysed by myo-inositol-1(or 4)-monophosphatase: XM25_14355, XM25_08990, XM25_01210, XM25_01220.
myo-Inositol <=> 2,4,6/3,5-Pentahydroxycyclohexanone. myo-Inositol + NAD+ <=> 2,4,6/3,5-Pentahydroxycyclohexanone + NADH + H+ (R01183, EC 1.1.1.18). Catalysed by myo-inositol 2-dehydrogenase / D-chiro-inositol 1-dehydrogenase: XM25_16740.
2,4,6/3,5-Pentahydroxycyclohexanone <=> 3D-3,5/4-Trihydroxycyclohexane-1,2-dione. 2,4,6/3,5-Pentahydroxycyclohexanone <=> 3D-3,5/4-Trihydroxycyclohexane-1,2-dione + H2O (R02782, EC 4.2.1.44). Catalysed by inosose dehydratase: MocC (XM25_16755).
3D-3,5/4-Trihydroxycyclohexane-1,2-dione => 5-Deoxy-D-glucuronate. 3D-3,5/4-Trihydroxycyclohexane-1,2-dione + H2O <=> 5-Deoxy-D-glucuronate (R08603, EC 3.7.1.22). Catalysed by 3D-(3,5/4)-trihydroxycyclohexane-1,2-dione acylhydrolase (decyclizing): XM25_16750.
5-Deoxy-D-glucuronate <=> 2-Deoxy-5-keto-D-gluconic acid (R08503, EC 5.3.1.30). Catalysed by 5-deoxy-glucuronate isomerase: XM25_16760.
2-Deoxy-5-keto-D-gluconic acid => 2-Deoxy-5-keto-D-gluconic acid 6-phosphate. 2-Deoxy-5-keto-D-gluconic acid + ATP <=> 2-Deoxy-5-keto-D-gluconic acid 6-phosphate + ADP (R05661, EC 2.7.1.92). Catalysed by 5-dehydro-2-deoxygluconokinase: XM25_16745.
3-Oxopropanoate => Acetyl-CoA. 3-Oxopropanoate + CoA + NAD+ <=> Acetyl-CoA + CO2 + NADH + H+ (R00705, EC 1.2.1.18, 1.2.1.27). Catalysed by malonate-semialdehyde dehydrogenase (acetylating) / methylmalonate-semialdehyde dehydrogenase: XM25_18010.
3-Oxopropanoate => Acetyl-CoA. 3-Oxopropanoate + CoA + NADP+ <=> Acetyl-CoA + CO2 + NADPH + H+ (R00706, EC 1.2.1.18). Catalysed by malonate-semialdehyde dehydrogenase (acetylating) / methylmalonate-semialdehyde dehydrogenase: XM25_18010.
Glycerone phosphate => D-Glyceraldehyde 3-phosphate. D-Glyceraldehyde 3-phosphate <=> Glycerone phosphate (R01015, EC 5.3.1.1). Catalysed by triosephosphate isomerase (TIM): XM25_06100.
myo-Inositol 4-phosphate => myo-Inositol. myo-Inositol 4-phosphate + H2O <=> myo-Inositol + Orthophosphate (R01186, EC 3.1.3.25). Catalysed by myo-inositol-1(or 4)-monophosphatase: XM25_14355, XM25_08990, XM25_01210, XM25_01220.
1D-chiro-Inositol <=> 1-Keto-D-chiro-inositol. 1D-chiro-Inositol + NAD+ <=> 1-Keto-D-chiro-inositol + NADH + H+ (R09951, EC 1.1.1.369). Catalysed by myo-inositol 2-dehydrogenase / D-chiro-inositol 1-dehydrogenase: XM25_16740.

[Compounds on the reference map, across all species]
Acetyl-CoA; D-Glucose 6-phosphate; Glycerone phosphate; D-Glyceraldehyde 3-phosphate; myo-Inositol; D-Glucuronate; 3-Oxopropanoate; D-Tagaturonate; 1,2-Diacyl-sn-glycerol; 2,4,6/3,5-Pentahydroxycyclohexanone; Inositol 1-phosphate; 1-Phosphatidyl-D-myo-inositol; Phytic acid; 1D-myo-Inositol 1,4-bisphosphate; 1D-myo-Inositol 1,3,4-trisphosphate; D-myo-Inositol 1,4,5-trisphosphate; 1D-myo-Inositol 1,3,4,5-tetrakisphosphate; 1-Phosphatidyl-1D-myo-inositol 4-phosphate; 1D-myo-Inositol 1,3,4,5,6-pentakisphosphate; myo-Inositol 4-phosphate; D-Bornesitol; L-Bornesitol; 1D-myo-Inositol 3-phosphate; D-myo-Inositol 1,3-bisphosphate; D-myo-Inositol 3,4-bisphosphate; 3D-3,5/4-Trihydroxycyclohexane-1,2-dione; 1D-myo-Inositol 1,3,4,6-tetrakisphosphate; 1D-myo-Inositol 3,4,5,6-tetrakisphosphate; 1-Phosphatidyl-1D-myo-inositol 3-phosphate; D-myo-Inositol 1,2,4,5,6-pentakisphosphate; Inositol 1,2,3,5,6-pentakisphosphate; 1-Phosphatidyl-D-myo-inositol 4,5-bisphosphate; Phosphatidylinositol-3,4,5-trisphosphate; scyllo-Inositol; 2-Deoxy-5-keto-D-gluconic acid; 2-Deoxy-5-keto-D-gluconic acid 6-phosphate; 1-Phosphatidyl-1D-myo-inositol 3,4-bisphosphate; 1D-myo-Inositol 1,4,5,6-tetrakisphosphate; 1-Phosphatidyl-1D-myo-inositol 3,5-bisphosphate; 1-Phosphatidyl-1D-myo-inositol 5-phosphate; 5-Deoxy-D-glucuronate; CDP-1L-myo-inositol; Bis(1L-myo-inositol)-3,1'-phosphate 1-phosphate; 1D-chiro-Inositol; 1-Keto-D-chiro-inositol; 3-Dehydro-scyllo-inosose; 5-Dehydro-L-gluconate

This pathway is Inositol phosphate metabolism - Devosia sp. H5989.
KEGG pathway deq00562
Class: Metabolism > Carbohydrate metabolism

[Related pathways]
Glycolysis / Gluconeogenesis; Citrate cycle (TCA cycle); Pentose and glucuronate interconversions; Glycerophospholipid metabolism
